Pathway: Porphyrin metabolism - Rickettsia bellii RML369-C
KEGG pathway rbe00860
Organism: Rickettsia bellii RML369-C (Prokaryotes > Bacteria > Alphaproteobacteria > Rickettsia)
Projected from a reference pathway through KEGG orthologs, so not all of it need apply to this organism.
Class: Metabolism > Metabolism of cofactors and vitamins

Porphyrins are a group of chemical compounds with the backbone ring structure consisting of four linked pyrrole units. Metal complexes of porphyrins, as well as those of corrinoids with the one-carbon shorter ring structure, play important biological roles. They include iron-containing heme, magnesium-containing chlorophyll, nickel-containing coenzyme F430 and cobalt-containing cobamide (such as vitamin B12 coenzyme) as shown in this map.

## Heme biosynthesis, plants and bacteria, glutamate => heme (module M00121, partly present)
1) L-Glutamate => L-Glutamyl-tRNA(Glu). tRNA(Glu) + L-Glutamate + ATP <=> L-Glutamyl-tRNA(Glu) + Diphosphate + AMP (R05578, EC 6.1.1.17). Catalysed by glutamyl-tRNA synthetase: gltX2 (RBE_0457), gltX1 (RBE_0711).
2) L-Glutamyl-tRNA(Glu) => (S)-4-Amino-5-oxopentanoate. Reaction R04109. No gene is listed for this step.
3) (S)-4-Amino-5-oxopentanoate => 5-Aminolevulinate. Reaction R02272. No gene is listed for this step.
4) 5-Aminolevulinate => Porphobilinogen. 2 5-Aminolevulinate <=> Porphobilinogen + 2 H2O (R00036, EC 4.2.1.24). Catalysed by porphobilinogen synthase: hemB (RBE_0920).
5) Porphobilinogen => Hydroxymethylbilane. 4 Porphobilinogen + H2O <=> Hydroxymethylbilane + 4 Ammonia (R00084, EC 2.5.1.61). Catalysed by hydroxymethylbilane synthase: hemC (RBE_0346).
6) Hydroxymethylbilane => Uroporphyrinogen III. Reaction R03165. No gene is listed for this step.
7) Uroporphyrinogen III => Coproporphyrinogen III. Uroporphyrinogen III <=> Coproporphyrinogen III + 4 CO2 (R03197, EC 4.1.1.37). Catalysed by uroporphyrinogen decarboxylase: hemE (RBE_1429).
8) Coproporphyrinogen III => Protoporphyrinogen IX. Coproporphyrinogen III + Oxygen <=> Protoporphyrinogen IX + 2 CO2 + 2 H2O (R03220, EC 1.3.3.3). Catalysed by coproporphyrinogen III oxidase: hemF (RBE_1380).
9) Protoporphyrinogen IX => Protoporphyrin. Protoporphyrinogen IX + 3 Acceptor <=> Protoporphyrin + 3 Reduced acceptor (R12605, EC 1.3.99.-). Catalysed by protoporphyrinogen IX oxidase: RBE_1427.
10) Protoporphyrin => Heme. Protoporphyrin + Fe2+ <=> Heme + 2 H+ (R00310, EC 4.98.1.1). Catalysed by protoporphyrin/coproporphyrin ferrochelatase: hemH (RBE_1428).

## Further reactions
Coproporphyrin III => Fe-coproporphyrin III. Fe-coproporphyrin III + 2 H+ <=> Coproporphyrin III + Fe2+ (R11329, EC 4.99.1.9). Catalysed by protoporphyrin/coproporphyrin ferrochelatase: hemH.
Glycine => 5-Aminolevulinate. Succinyl-CoA + Glycine <=> 5-Aminolevulinate + CoA + CO2 (R00830, EC 2.3.1.37). Catalysed by 5-aminolevulinate synthase: hemA (RBE_0631).
Uroporphyrinogen I => Coproporphyrinogen I. Uroporphyrinogen I <=> Coproporphyrinogen I + 4 CO2 (R04972, EC 4.1.1.37). Catalysed by uroporphyrinogen decarboxylase: hemE.
Heme => Heme O. Heme + H2O + trans,trans-Farnesyl diphosphate <=> Heme O + Diphosphate (R07411, EC 2.5.1.141). Catalysed by heme o synthase: cyoB (RBE_0840).
Heme O => Heme A. Heme O + H2O + 2 Acceptor <=> Heme A + 2 Reduced acceptor (R07412, EC 1.17.99.9). Catalysed by heme a synthase: coxW (RBE_0255).
